A KEGG organism pathway
Organism: Arthrobacter jiangjiafuii (Prokaryotes > Bacteria > Actinomycetota > Arthrobacter)
Genes are placed on KEGG's reference pathway by orthology. The organism may not use every step.

## Genes
nth (KKR91_14835): endonuclease III [K10773; EC 3.2.2.-, 4.2.99.18]
KKR91_02810: uracil-DNA glycosylase [K03648; EC 3.2.2.27]
KKR91_00530: A/G-specific adenine glycosylase [K03575; EC 3.2.2.31]
KKR91_06130: DNA-3-methyladenine glycosylase [K03652; EC 3.2.2.21]
KKR91_01715: zf-TFIIB domain-containing protein [K10563; EC 3.2.2.23, 4.2.99.18]
mutM (KKR91_11290): bifunctional DNA-formamidopyrimidine glycosylase/DNA-(apurinic or apyrimidinic site) lyase [K10563; EC 3.2.2.23, 4.2.99.18]
KKR91_01815: Fpg/Nei family DNA glycosylase [K05522; EC 3.2.2.-, 4.2.99.18]
KKR91_10845: Fpg/Nei family DNA glycosylase [K05522; EC 3.2.2.-, 4.2.99.18]
KKR91_16515: 3-methyladenine DNA glycosylase 2 [K01247; EC 3.2.2.21]
KKR91_12865: DNA-3-methyladenine glycosylase I [K01246; EC 3.2.2.20]
xth (KKR91_00790): exodeoxyribonuclease III [K01142; EC 3.1.11.2]
xth (KKR91_04480): exodeoxyribonuclease III [K01142; EC 3.1.11.2]
polA (KKR91_09550): DNA polymerase I [K02335; EC 2.7.7.7]
ligA (KKR91_05235): NAD-dependent DNA ligase LigA [K01972; EC 6.5.1.2]

Name of this pathway: Base excision repair - Arthrobacter jiangjiafuii
KEGG pathway ajg03410
Class: Genetic Information Processing > Replication and repair
